# Alanine, aspartate and glutamate metabolism - Chryseobacterium fluminis
KEGG pathway cflu00250
Organism: Chryseobacterium fluminis (Prokaryotes > Bacteria > Bacteroidota > Chryseobacterium)
The steps and any description are KEGG's general ones. This genome's genes are matched to them by orthology.
Class: Metabolism > Amino acid metabolism

Reactions
* Succinate semialdehyde => Succinate. Succinate semialdehyde + NAD+ + H2O <=> Succinate + NADH + H+ (R00713, EC 1.2.1.16). Catalysed by succinate-semialdehyde dehydrogenase / glutarate-semialdehyde dehydrogenase: ODZ84_11595.
* Succinate semialdehyde => Succinate. Succinate semialdehyde + NADP+ + H2O <=> Succinate + NADPH + H+ (R00714, EC 1.2.1.16, 1.2.1.79). Catalysed by succinate-semialdehyde dehydrogenase / glutarate-semialdehyde dehydrogenase: ODZ84_11595.
* L-Glutamate <=> Ammonia + 2-Oxoglutarate. L-Glutamate + NADP+ + H2O <=> 2-Oxoglutarate + Ammonia + NADPH + H+ (R00248, EC 1.4.1.4). Catalysed by glutamate dehydrogenase (NADP+): gdhA (ODZ84_14740).
* L-Glutamate => L-Glutamine. ATP + L-Glutamate + Ammonia <=> ADP + Orthophosphate + L-Glutamine (R00253, EC 6.3.1.2). Catalysed by glutamine synthetase: ODZ84_15040.
* L-Glutamine => Ammonia + L-Glutamate. L-Glutamine + H2O <=> L-Glutamate + Ammonia (R00256, EC 6.3.5.5). Catalysed by carbamoyl-phosphate synthase large subunit: carB (ODZ84_22345); carbamoyl-phosphate synthase small subunit: ODZ84_22335.
* L-Glutamine => Carbamoyl phosphate. 2 ATP + L-Glutamine + HCO3- + H2O <=> 2 ADP + Orthophosphate + L-Glutamate + Carbamoyl phosphate (R00575, EC 6.3.5.5). Catalysed by carbamoyl-phosphate synthase large subunit: carB; carbamoyl-phosphate synthase small subunit: ODZ84_22335.
* 2-Oxoglutaramate => 2-Oxoglutarate. 2-Oxoglutaramate + H2O <=> 2-Oxoglutarate + Ammonia (R00269, EC 3.5.1.3). Catalysed by omega-amidase: ODZ84_13330.
* L-Glutamine => D-Glucosamine 6-phosphate. L-Glutamine + D-Fructose 6-phosphate <=> L-Glutamate + D-Glucosamine 6-phosphate (R00768, EC 2.6.1.16). Catalysed by glutamine---fructose-6-phosphate transaminase (isomerizing): glmS (ODZ84_18885).
* L-Glutamine => 5-Phosphoribosylamine. 5-Phosphoribosylamine + Diphosphate + L-Glutamate <=> L-Glutamine + 5-Phospho-alpha-D-ribose 1-diphosphate + H2O (R01072, EC 2.4.2.14). Catalysed by amidophosphoribosyltransferase: purF (ODZ84_02060).
* (S)-1-Pyrroline-5-carboxylate <=> L-Glutamate. (S)-1-Pyrroline-5-carboxylate + NAD+ + 2 H2O <=> L-Glutamate + NADH + H+ (R00707, EC 1.2.1.88). Catalysed by 1-pyrroline-5-carboxylate dehydrogenase: pruA (ODZ84_07560).
* (S)-1-Pyrroline-5-carboxylate <=> L-Glutamate. (S)-1-Pyrroline-5-carboxylate + NADP+ + 2 H2O <=> L-Glutamate + NADPH + H+ (R00708, EC 1.2.1.88). Catalysed by 1-pyrroline-5-carboxylate dehydrogenase: pruA.
* Pyruvate => L-Alanine. L-Alanine + NAD+ + H2O <=> Pyruvate + Ammonia + NADH + H+ (R00396, EC 1.4.1.1). Catalysed by alanine dehydrogenase: ODZ84_20755.
* 2-Oxosuccinamate => Oxaloacetate. 2-Oxosuccinamate + H2O <=> Oxaloacetate + Ammonia (R00348, EC 3.5.1.3). Catalysed by omega-amidase: ODZ84_13330.
* L-Aspartate <=> Oxaloacetate. L-Aspartate + 2-Oxoglutarate <=> Oxaloacetate + L-Glutamate (R00355, EC 2.6.1.1). Catalysed by aspartate aminotransferase: ODZ84_00875, ODZ84_02695, ODZ84_09990.
* L-Aspartate => Oxaloacetate. L-Aspartate + H2O + Oxygen <=> Oxaloacetate + Ammonia + Hydrogen peroxide (R00357, EC 1.4.3.16). Catalysed by L-aspartate oxidase: nadB (ODZ84_15510).
* L-Asparagine => L-Aspartate. L-Asparagine + H2O <=> L-Aspartate + Ammonia (R00485, EC 3.5.1.1). Catalysed by L-asparaginase: ODZ84_19055; L-asparaginase / beta-aspartyl-peptidase: ODZ84_03295.
* L-Aspartate => Fumarate. L-Aspartate <=> Fumarate + Ammonia (R00490, EC 4.3.1.1). Catalysed by aspartate ammonia-lyase: aspA (ODZ84_19910).
* L-Aspartate <=> D-Aspartate (R00491, EC 5.1.1.13). Catalysed by aspartate racemase: ODZ84_05965.
* L-Aspartate <=> L-Asparagine. ATP + L-Aspartate + L-Glutamine + H2O <=> AMP + Diphosphate + L-Asparagine + L-Glutamate (R00578, EC 6.3.5.4). Catalysed by asparagine synthase (glutamine-hydrolysing): asnB (ODZ84_15700), asnB (ODZ84_19210).
* L-Aspartate => N6-(1,2-Dicarboxyethyl)-AMP. GTP + IMP + L-Aspartate <=> GDP + Orthophosphate + N6-(1,2-Dicarboxyethyl)-AMP (R01135, EC 6.3.4.4). Catalysed by adenylosuccinate synthase: ODZ84_14015, ODZ84_20035.
* N6-(1,2-Dicarboxyethyl)-AMP => Fumarate. N6-(1,2-Dicarboxyethyl)-AMP <=> Fumarate + AMP (R01083, EC 4.3.2.2). Catalysed by adenylosuccinate lyase: purB (ODZ84_04695).
* L-Aspartate => N-Carbamoyl-L-aspartate. Carbamoyl phosphate + L-Aspartate <=> Orthophosphate + N-Carbamoyl-L-aspartate (R01397, EC 2.1.3.2). Catalysed by aspartate carbamoyltransferase catalytic subunit: ODZ84_22330.
* L-Aspartate => N-(L-Arginino)succinate. ATP + L-Citrulline + L-Aspartate <=> AMP + Diphosphate + N-(L-Arginino)succinate (R01954, EC 6.3.4.5). Catalysed by argininosuccinate synthase: argG (ODZ84_22290).
* N-(L-Arginino)succinate => Fumarate. N-(L-Arginino)succinate <=> Fumarate + L-Arginine (R01086, EC 4.3.2.1). Catalysed by argininosuccinate lyase: argH (ODZ84_22320).
